One subsystem of EMBL GEMs Bacillus glycinifermentans, a genome-scale metabolic model of Bacillus glycinifermentans: 67 reactions and 9 genes.
The model file names no subsystems; reactions are grouped by the subsystem or pathway that their identifiers have in BiGG, VMH, KEGG or MetaCyc, so a group may be only a fragment of its pathway.

1. 2-acyl-glycerophospho-ethanolamine acyltransferase (n-C14:0)
   2-Acyl-sn-glycero-3-phosphoethanolamine (n-C14:0) + ATP + Tetradecanoate (n-C14:0) -> AMP + Phosphatidylethanolamine (ditetradecanoyl, n-C14:0) + Diphosphate  (cytosol)

2. 2-acyl-glycerophospho-ethanolamine acyltransferase (n-C14:1)
   2-Acyl-sn-glycero-3-phosphoethanolamine (n-C14:1) + ATP + Tetradecenoate (n-C14:1) -> AMP + Phosphatidylethanolamine (ditetradec-7-enoyl, n-C14:1) + Diphosphate  (cytosol)

3. 2-acyl-glycerophospho-ethanolamine acyltransferase (n-C16:0), EC 2.3.1.40
   2-Acyl-sn-glycero-3-phosphoethanolamine (n-C16:0) + ATP + Hexadecanoate (n-C16:0) -> AMP + Phosphatidylethanolamine (dihexadecanoyl, n-C16:0) + Diphosphate  (cytosol)

4. 2-acyl-glycerophospho-ethanolamine acyltransferase (n-C16:1)
   2-Acyl-sn-glycero-3-phosphoethanolamine (n-C16:1) + ATP + Hexadecenoate (n-C16:1) -> AMP + Phosphatidylethanolamine (dihexadec-9enoyl, n-C16:1) + Diphosphate  (cytosol)

5. Acyl-(acyl carrier protein):phosphate acyltransferase (C12:0)
   Dodecanoyl-ACP (n-C12:0ACP) + H+ + Phosphate -> Acyl carrier protein + Dodecanoly-phosphate (n-C12:0)  (cytosol)
   Genes: plsX [WP_046128992_1]

6. Acylphosphatase (C12:0)
   Dodecanoly-phosphate (n-C12:0) + H2O -> Dodecanoate (n-C12:0) + 2 H+ + Phosphate  (cytosol)

7. 2-acyl-glycerophospho-ethanolamine acyltransferase (n-C12:0)
   2-Acyl-sn-glycero-3-phosphoethanolamine (n-C12:0) + ATP + Dodecanoate (n-C12:0) -> AMP + Phosphatidylethanolamine (didodecanoyl, n-C12:0) + Diphosphate  (cytosol)

8. Acyl-(acyl carrier protein):phosphate acyltransferase (C14:0)
   H+ + Myristoyl-ACP (n-C14:0ACP) + Phosphate -> Acyl carrier protein + Tetradecanoyl-phosphate (n-C14:0)  (cytosol)
   Genes: plsX [WP_046128992_1]

9. Acyl-phosphate:glycerol-3-phosphate acyltransferase (C14:0)
   Glycerol 3-phosphate + Tetradecanoyl-phosphate (n-C14:0) -> 1-tetradecanoyl-sn-glycerol 3-phosphate + H+ + Phosphate  (cytosol)
   Genes: plsY [WP_046132349_1]

10. 1-tetradecanoyl-sn-glycerol 3-phosphate O-acyltransferase (n-C14:0), EC 2.3.1.51
   1-tetradecanoyl-sn-glycerol 3-phosphate + Myristoyl-ACP (n-C14:0ACP) -> Acyl carrier protein + 1,2-ditetradecanoyl-sn-glycerol 3-phosphate  (cytosol)

11. Acyl-(acyl carrier protein):phosphate acyltransferase (C14:1)
   H+ + Phosphate + Cis-tetradec-7-enoyl-[acyl-carrier protein] (n-C14:1) -> Acyl carrier protein + Tetradecanoyl-phosphate (n-C14:1)  (cytosol)
   Genes: plsX [WP_046128992_1]

12. Acyl-phosphate:glycerol-3-phosphate acyltransferase (C14:1)
   Glycerol 3-phosphate + Tetradecanoyl-phosphate (n-C14:1) -> 1-tetradec-7-enoyl-sn-glycerol 3-phosphate + H+ + Phosphate  (cytosol)
   Genes: plsY [WP_046132349_1]

13. 1-tetradec-7-enoyl-sn-glycerol 3-phosphate O-acyltransferase (n-C14:1), EC 2.3.1.51
   1-tetradec-7-enoyl-sn-glycerol 3-phosphate + Cis-tetradec-7-enoyl-[acyl-carrier protein] (n-C14:1) -> Acyl carrier protein + 1,2-ditetradec-7-enoyl-sn-glycerol 3-phosphate  (cytosol)

14. Acyl-(acyl carrier protein):phosphate acyltransferase (C16:0)
   H+ + Palmitoyl-ACP (n-C16:0ACP) + Phosphate -> Acyl carrier protein + Hexadecanoyl-phosphate (n-C16:0)  (cytosol)
   Genes: plsX [WP_046128992_1]

15. Acyl-phosphate:glycerol-3-phosphate acyltransferase (C16:0)
   Glycerol 3-phosphate + Hexadecanoyl-phosphate (n-C16:0) -> 1-hexadecanoyl-sn-glycerol 3-phosphate + H+ + Phosphate  (cytosol)
   Genes: plsY [WP_046132349_1]

16. 1-hexadecanoyl-sn-glycerol 3-phosphate O-acyltransferase (n-C16:0), EC 2.3.1.51
   1-hexadecanoyl-sn-glycerol 3-phosphate + Palmitoyl-ACP (n-C16:0ACP) -> Acyl carrier protein + 1,2-dihexadecanoyl-sn-glycerol 3-phosphate  (cytosol)

17. CDP-diacylglycerol synthetase (n-C16:0), EC 2.7.7.41
   CTP + H+ + 1,2-dihexadecanoyl-sn-glycerol 3-phosphate -> CDP-1,2-dihexadecanoylglycerol + Diphosphate  (cytosol)
   Genes: EQZ20_RS17355 [WP_046129670_1]

18. CDPPT160
   CDP-1,2-dihexadecanoylglycerol + Myo-Inositol -> CMP + H+ + Phosphatidyl 1D myo inositol  (cytosol)

19. Acyl-(acyl carrier protein):phosphate acyltransferase (C16:1)
   H+ + Cis-hexadec-9-enoyl-[acyl-carrier protein] (n-C16:1) + Phosphate -> Acyl carrier protein + Hexadecanoyl-phosphate (n-C16:1)  (cytosol)
   Genes: plsX [WP_046128992_1]

20. Acyl-phosphate:glycerol-3-phosphate acyltransferase (C16:1)
   Glycerol 3-phosphate + Hexadecanoyl-phosphate (n-C16:1) -> 1-hexadec-9-enoyl-sn-glycerol 3-phosphate + H+ + Phosphate  (cytosol)
   Genes: plsY [WP_046132349_1]

21. 1-hexadec-7-enoyl-sn-glycerol 3-phosphate O-acyltransferase (n-C16:1), EC 2.3.1.51
   1-hexadec-9-enoyl-sn-glycerol 3-phosphate + Cis-hexadec-9-enoyl-[acyl-carrier protein] (n-C16:1) -> Acyl carrier protein + 1,2-dihexadec-9-enoyl-sn-glycerol 3-phosphate  (cytosol)

22. CDP-diacylglycerol synthetase (n-C16:1), EC 2.7.7.41
   CTP + H+ + 1,2-dihexadec-9-enoyl-sn-glycerol 3-phosphate -> CDP-1,2-dihexadec-9-enoylglycerol + Diphosphate  (cytosol)
   Genes: EQZ20_RS17355 [WP_046129670_1]

23. CDP-Diacylglycerol pyrophostatase (n-C16:1), EC 3.6.1.26
   CDP-1,2-dihexadec-9-enoylglycerol + H2O -> CMP + 2 H+ + 1,2-dihexadec-9-enoyl-sn-glycerol 3-phosphate  (cytosol)

24. Phosphatidate phosphatase (n-C16:1)
   H2O + 1,2-dihexadec-9-enoyl-sn-glycerol 3-phosphate -> 1,2-Diacyl-sn-glycerol (dihexadec-9-enoyl, n-C16:1) + Phosphate  (cytosol)

25. Diacylglycerol kinase (n-C16:1)
   1,2-Diacyl-sn-glycerol (dihexadec-9-enoyl, n-C16:1) + ATP -> ADP + H+ + 1,2-dihexadec-9-enoyl-sn-glycerol 3-phosphate  (cytosol)
   Genes: EQZ20_RS04190 [WP_046130418_1]

26. Acyl-(acyl carrier protein):phosphate acyltransferase (C18:0)
   H+ + Octadecanoyl-ACP (n-C18:0ACP) + Phosphate -> Acyl carrier protein + Octadecanoyl-phosphate (n-C18:0)  (cytosol)
   Genes: plsX [WP_046128992_1]

27. Acyl-phosphate:glycerol-3-phosphate acyltransferase (C18:0)
   Glycerol 3-phosphate + Octadecanoyl-phosphate (n-C18:0) -> 1-octadecanoyl-sn-glycerol 3-phosphate + H+ + Phosphate  (cytosol)
   Genes: plsY [WP_046132349_1]

28. 1-octadecanoyl-sn-glycerol 3-phosphate O-acyltransferase (n-C18:0), EC 2.3.1.51
   1-octadecanoyl-sn-glycerol 3-phosphate + Octadecanoyl-ACP (n-C18:0ACP) -> Acyl carrier protein + 1,2-dioctadecanoyl-sn-glycerol 3-phosphate  (cytosol)

29. CDP-diacylglycerol synthetase (n-C18:0), EC 2.7.7.41
   CTP + H+ + 1,2-dioctadecanoyl-sn-glycerol 3-phosphate -> CDP-1,2-dioctadecanoylglycerol + Diphosphate  (cytosol)
   Genes: EQZ20_RS17355 [WP_046129670_1]

30. Phosphatidylserine syntase (n-C18:0), EC 2.7.8.8
   CDP-1,2-dioctadecanoylglycerol + L-Serine -> CMP + H+ + Phosphatidylserine (dioctadecanoyl, n-C18:0)  (cytosol)

31. Phosphatidylserine decarboxylase (n-C18:0), EC 4.1.1.65
   H+ + Phosphatidylserine (dioctadecanoyl, n-C18:0) -> CO2 + Phosphatidylethanolamine (dioctadecanoyl, n-C18:0)  (cytosol)

32. Phosphatidate phosphatase (n-C18:0)
   H2O + 1,2-dioctadecanoyl-sn-glycerol 3-phosphate -> 1,2-Diacyl-sn-glycerol (dioctadecanoyl, n-C18:0) + Phosphate  (cytosol)

33. Diacylglycerol kinase (n-C18:0)
   1,2-Diacyl-sn-glycerol (dioctadecanoyl, n-C18:0) + ATP -> ADP + H+ + 1,2-dioctadecanoyl-sn-glycerol 3-phosphate  (cytosol)
   Genes: EQZ20_RS04190 [WP_046130418_1]

34. Acyl-(acyl carrier protein):phosphate acyltransferase (C18:1)
   H+ + Cis-octadec-11-enoyl-[acyl-carrier protein] (n-C18:1) + Phosphate -> Acyl carrier protein + Octadecanoyl-phosphate (n-C18:1)  (cytosol)
   Genes: plsX [WP_046128992_1]

35. Acyl-phosphate:glycerol-3-phosphate acyltransferase (C18:1)
   Glycerol 3-phosphate + Octadecanoyl-phosphate (n-C18:1) -> 1-octadec-11-enoyl-sn-glycerol 3-phosphate + H+ + Phosphate  (cytosol)
   Genes: plsY [WP_046132349_1]

36. 1-octadec-7-enoyl-sn-glycerol 3-phosphate O-acyltransferase (n-C18:1), EC 2.3.1.51
   1-octadec-11-enoyl-sn-glycerol 3-phosphate + Cis-octadec-11-enoyl-[acyl-carrier protein] (n-C18:1) -> Acyl carrier protein + 1,2-dioctadec-11-enoyl-sn-glycerol 3-phosphate  (cytosol)

37. Aldose reductase (acetol)
   Acetol + H+ + NADH -> (R)-Propane-1,2-diol + NAD+  (cytosol)
   Genes: EQZ20_RS04660 [WP_046131017_1]

38. Diacylglycerol kinase (n-C12:0)
   1,2-Diacyl-sn-glycerol (didodecanoyl, n-C12:0) + ATP -> ADP + H+ + 1,2-didodecanoyl-sn-glycerol 3-phosphate  (cytosol)
   Genes: EQZ20_RS04190 [WP_046130418_1]

39. Diacylglycerol kinase (n-C14:1)
   1,2-Diacyl-sn-glycerol (ditetradec-7-enoyl, n-C14:1) + ATP -> ADP + H+ + 1,2-ditetradec-7-enoyl-sn-glycerol 3-phosphate  (cytosol)
   Genes: EQZ20_RS04190 [WP_046130418_1]

40. Diacylglycerol kinase (n-C16:0), EC 2.7.1.107
   1,2-Diacyl-sn-glycerol (dihexadecanoyl, n-C16:0) + ATP -> ADP + H+ + 1,2-dihexadecanoyl-sn-glycerol 3-phosphate  (cytosol)
   Genes: EQZ20_RS04190 [WP_046130418_1]

41. Lysophospholipase L2 (2-acylglycerophosphotidate, n-C18:0), EC 3.1.1.5
   2-octadecanoyl-sn-glycerol 3-phosphate + H2O -> Glycerol 3-phosphate + 2 H+ + Octadecanoate (n-C18:0)  (cytosol)

42. Glycerol-3-phosphate acyltransferase (C14:0), EC 2.3.1.15
   Glycerol 3-phosphate + Myristoyl-ACP (n-C14:0ACP) -> 1-tetradecanoyl-sn-glycerol 3-phosphate + Acyl carrier protein  (cytosol)
   Genes: plsX [WP_046128992_1]

43. Glycerol-3-phosphate acyltransferase (C16:0), EC 2.3.1.15
   Glycerol 3-phosphate + Palmitoyl-ACP (n-C16:0ACP) -> 1-hexadecanoyl-sn-glycerol 3-phosphate + Acyl carrier protein  (cytosol)
   Genes: plsX [WP_046128992_1] or plsY [WP_046132349_1]

44. Glycerol-3-phosphate acyltransferase (C18:0), EC 2.3.1.15
   Glycerol 3-phosphate + Octadecanoyl-ACP (n-C18:0ACP) -> 1-octadecanoyl-sn-glycerol 3-phosphate + Acyl carrier protein  (cytosol)
   Genes: plsX [WP_046128992_1] or plsY [WP_046132349_1]

45. Glycerol-3-phosphate dehydrogenase (NAD), EC 1.1.1.94
   Glycerol 3-phosphate + NAD+ <-> Dihydroxyacetone phosphate + H+ + NADH  (cytosol)
   Genes: EQZ20_RS13605 [WP_046129866_1]

46. Glycerol 3 phosphate dehydrogenase  menaquinone 7
   Glycerol 3-phosphate + Menaquinone 7 -> Dihydroxyacetone phosphate + Menaquinol 7  (cytosol)
   Genes: glpD [WP_046129703_1]

47. Lysophospholipase L2 (2-acylglycerophosphoethanolamine, n-C18:0), EC 3.1.1.5
   2-Acyl-sn-glycero-3-phosphoethanolamine (n-C18:0) + H2O -> Sn-Glycero-3-phosphoethanolamine + H+ + Octadecanoate (n-C18:0)  (cytosol)
   Genes: EQZ20_RS17975 [WP_046129339_1]

48. Glycerophosphodiester phosphodiesterase (Glycerophosphoethanolamine), EC 3.1.4.46
   Sn-Glycero-3-phosphoethanolamine + H2O -> Ethanolamine + Glycerol 3-phosphate + H+  (cytosol)
   Genes: EQZ20_RS23440 [WP_046129352_1]

49. Phosphatidate phosphatase (periplasmic, n-C12:0)
   H2O + 1,2-didodecanoyl-sn-glycerol 3-phosphate -> 1,2-Diacyl-sn-glycerol (didodecanoyl, n-C12:0) + Phosphate  (periplasm)

50. Phosphatidate phosphatase (periplasmic, n-C14:1)
   H2O + 1,2-ditetradec-7-enoyl-sn-glycerol 3-phosphate -> 1,2-Diacyl-sn-glycerol (ditetradec-7-enoyl, n-C14:1) + Phosphate  (periplasm)

51. Phospholipase A1 (phosphatidate, n-C18:0) (periplasm), EC 3.1.1.32
   H2O + 1,2-dioctadecanoyl-sn-glycerol 3-phosphate -> 2-octadecanoyl-sn-glycerol 3-phosphate + Octadecanoate (n-C18:0)  (periplasm)

52. Phospholipase A1 (phosphatidylethanolamine, n-C12:0) (periplasm)
   H2O + Phosphatidylethanolamine (didodecanoyl, n-C12:0) -> 2-Acyl-sn-glycero-3-phosphoethanolamine (n-C12:0) + Dodecanoate (n-C12:0) + H+  (periplasm)

53. Phospholipase A1 (phosphatidylethanolamine, n-C14:0) (periplasm)
   H2O + Phosphatidylethanolamine (ditetradecanoyl, n-C14:0) -> 2-Acyl-sn-glycero-3-phosphoethanolamine (n-C14:0) + H+ + Tetradecanoate (n-C14:0)  (periplasm)

54. Phospholipase A1 (phosphatidylethanolamine, n-C14:1) (periplasm)
   H2O + Phosphatidylethanolamine (ditetradec-7-enoyl, n-C14:1) -> 2-Acyl-sn-glycero-3-phosphoethanolamine (n-C14:1) + H+ + Tetradecenoate (n-C14:1)  (periplasm)

55. Phospholipase A1 (phosphatidylethanolamine, n-C16:0) (periplasm), EC 3.1.1.32
   H2O + Phosphatidylethanolamine (dihexadecanoyl, n-C16:0) -> 2-Acyl-sn-glycero-3-phosphoethanolamine (n-C16:0) + H+ + Hexadecanoate (n-C16:0)  (periplasm)

56. Phospholipase A1 (phosphatidylethanolamine, n-C16:1) (periplasm)
   H2O + Phosphatidylethanolamine (dihexadec-9enoyl, n-C16:1) -> 2-Acyl-sn-glycero-3-phosphoethanolamine (n-C16:1) + H+ + Hexadecenoate (n-C16:1)  (periplasm)

57. Phospholipase A1 (phosphatidylethanolamine, n-C18:0) (periplasm), EC 3.1.1.32
   H2O + Phosphatidylethanolamine (dioctadecanoyl, n-C18:0) -> 2-Acyl-sn-glycero-3-phosphoethanolamine (n-C18:0) + H+ + Octadecanoate (n-C18:0)  (periplasm)

58. Phospholipase A2 (phosphatidate, n-C14:0) (periplasm), EC 3.1.1.4
   H2O + 1,2-ditetradecanoyl-sn-glycerol 3-phosphate -> 1-tetradecanoyl-sn-glycerol 3-phosphate + H+ + Tetradecanoate (n-C14:0)  (periplasm)

59. Lysophospholipase L1 (2-acylglycerophosphotidate, n-C14:0) (periplasm), EC 3.1.1.5
   1-tetradecanoyl-sn-glycerol 3-phosphate + H2O -> Glycerol 3-phosphate + H+ + Tetradecanoate (n-C14:0)  (periplasm)

60. Phospholipase A2 (phosphatidate, n-C14:1) (periplasm), EC 3.1.1.4
   H2O + 1,2-ditetradec-7-enoyl-sn-glycerol 3-phosphate -> 1-tetradec-7-enoyl-sn-glycerol 3-phosphate + H+ + Tetradecenoate (n-C14:1)  (periplasm)

61. Lysophospholipase L1 (2-acylglycerophosphotidate, n-C14:1) (periplasm), EC 3.1.1.5
   1-tetradec-7-enoyl-sn-glycerol 3-phosphate + H2O -> Glycerol 3-phosphate + H+ + Tetradecenoate (n-C14:1)  (periplasm)

62. Phospholipase A2 (phosphatidate, n-C16:0) (periplasm), EC 3.1.1.4
   H2O + 1,2-dihexadecanoyl-sn-glycerol 3-phosphate -> 1-hexadecanoyl-sn-glycerol 3-phosphate + H+ + Hexadecanoate (n-C16:0)  (periplasm)

63. Lysophospholipase L1 (2-acylglycerophosphotidate, n-C16:0) (periplasm), EC 3.1.1.5
   1-hexadecanoyl-sn-glycerol 3-phosphate + H2O -> Glycerol 3-phosphate + H+ + Hexadecanoate (n-C16:0)  (periplasm)

64. Phospholipase A2 (phosphatidate, n-C16:1) (periplasm)
   H2O + 1,2-dihexadec-9-enoyl-sn-glycerol 3-phosphate -> 1-hexadec-9-enoyl-sn-glycerol 3-phosphate + H+ + Hexadecenoate (n-C16:1)  (periplasm)

65. Lysophospholipase L1 (2-acylglycerophosphotidate, n-C16:1) (periplasm)
   1-hexadec-9-enoyl-sn-glycerol 3-phosphate + H2O -> Glycerol 3-phosphate + H+ + Hexadecenoate (n-C16:1)  (periplasm)

66. Phospholipase A2 (phosphatidate, n-C18:1) (periplasm)
   H2O + 1,2-dioctadec-11-enoyl-sn-glycerol 3-phosphate -> 1-octadec-11-enoyl-sn-glycerol 3-phosphate + H+ + Octadecenoate (n-C18:1)  (periplasm)

67. Lysophospholipase L1 (2-acylglycerophosphotidate, n-C18:1) (periplasm)
   1-octadec-11-enoyl-sn-glycerol 3-phosphate + H2O -> Glycerol 3-phosphate + H+ + Octadecenoate (n-C18:1)  (periplasm)

Genes: plsX, EQZ20_RS04660, plsY, EQZ20_RS04190, EQZ20_RS17355, EQZ20_RS13605, glpD, EQZ20_RS23440, EQZ20_RS17975

Subsystem: Glycerophospholipid metabolism